Prostaglandin biosynthesis in Sinocyclocheilus grahami

Class: Lipid metabolism. Proteins placed by automatic annotation (unreviewed entries).

Member: prostaglandin-E synthase (EC 5.3.99.3). Genes: LOC107600004 (A0A672R376), LOC107602856 (A0A672S4A9)
  prostaglandin H2 = prostaglandin E2 [RHEA:12893]
  prostaglandin H2 = (12S)-hydroxy-(5Z,8E,10E)-heptadecatrienoate + malonaldehyde [RHEA:48644]
Member. Genes: ptgs1 (A0A672NNY6), LOC107599092 (A0A672QBD1), LOC107553505 (A0A672R8R2), LOC107552613 (A0A672T332)
  (9Z,12Z)-octadecadienoate + AH2 + O2 = (9R)-hydroxy-(10E,12Z)-octadecadienoate + A + H2O [RHEA:75447]
  (9Z,12Z)-octadecadienoate + AH2 + O2 = (13S)-hydroxy-(9Z,11E)-octadecadienoate + A + H2O [RHEA:75451]
  (9Z,12Z)-octadecadienoate + AH2 + O2 = (13R)-hydroxy-(9Z,11E)-octadecadienoate + A + H2O [RHEA:75455]
  (9Z,12Z)-octadecadienoate + AH2 + O2 = (9S)-hydroxy-(10E,12Z)-octadecadienoate + A + H2O [RHEA:75459]
Member. Genes: LOC107594645 (A0A672NN66), ptgs1 (A0A672NNL2), LOC107553505 (A0A672R8T8), ptgs2a (A0A672SZ26)
  (9Z,12Z)-octadecadienoate + AH2 + O2 = (9R)-hydroxy-(10E,12Z)-octadecadienoate + A + H2O [RHEA:75447]
  (9Z,12Z)-octadecadienoate + AH2 + O2 = (9S)-hydroxy-(10E,12Z)-octadecadienoate + A + H2O [RHEA:75459]
  (9Z,12Z)-octadecadienoate + AH2 + O2 = (13S)-hydroxy-(9Z,11E)-octadecadienoate + A + H2O [RHEA:75451]
  (9Z,12Z)-octadecadienoate + AH2 + O2 = (13R)-hydroxy-(9Z,11E)-octadecadienoate + A + H2O [RHEA:75455]
Member. Genes: LOC107594645 (A0A672NLV2), ptgs1 (A0A672NQQ2), LOC107599092 (A0A672QAY1), LOC107553505 (A0A672R8Q5), ptgs2a (A0A672SZ65), LOC107552613 (A0A672T3A1)
  (9Z,12Z)-octadecadienoate + AH2 + O2 = (13S)-hydroxy-(9Z,11E)-octadecadienoate + A + H2O [RHEA:75451]
  (9Z,12Z)-octadecadienoate + AH2 + O2 = (13R)-hydroxy-(9Z,11E)-octadecadienoate + A + H2O [RHEA:75455]
  (9Z,12Z)-octadecadienoate + AH2 + O2 = (9R)-hydroxy-(10E,12Z)-octadecadienoate + A + H2O [RHEA:75447]
  (9Z,12Z)-octadecadienoate + AH2 + O2 = (9S)-hydroxy-(10E,12Z)-octadecadienoate + A + H2O [RHEA:75459]
Member. Genes: LOC107594645 (A0A672NLU4), ptgs1 (A0A672NQF9), LOC107599092 (A0A672QAZ6), LOC107553505 (A0A672R829)
  (9Z,12Z)-octadecadienoate + AH2 + O2 = (13S)-hydroxy-(9Z,11E)-octadecadienoate + A + H2O [RHEA:75451]
  (9Z,12Z)-octadecadienoate + AH2 + O2 = (13R)-hydroxy-(9Z,11E)-octadecadienoate + A + H2O [RHEA:75455]
  (9Z,12Z)-octadecadienoate + AH2 + O2 = (9S)-hydroxy-(10E,12Z)-octadecadienoate + A + H2O [RHEA:75459]
  (9Z,12Z)-octadecadienoate + AH2 + O2 = (9R)-hydroxy-(10E,12Z)-octadecadienoate + A + H2O [RHEA:75447]
Member. Genes: LOC107594645 (A0A672NLJ1), ptgs1 (A0A672NSW0), LOC107599092 (A0A672QB94), LOC107553505 (A0A672R772), ptgs2a (A0A672SZ64)
  (9Z,12Z)-octadecadienoate + AH2 + O2 = (9S)-hydroxy-(10E,12Z)-octadecadienoate + A + H2O [RHEA:75459]
  (9Z,12Z)-octadecadienoate + AH2 + O2 = (9R)-hydroxy-(10E,12Z)-octadecadienoate + A + H2O [RHEA:75447]
  (9Z,12Z)-octadecadienoate + AH2 + O2 = (13S)-hydroxy-(9Z,11E)-octadecadienoate + A + H2O [RHEA:75451]
  (9Z,12Z)-octadecadienoate + AH2 + O2 = (13R)-hydroxy-(9Z,11E)-octadecadienoate + A + H2O [RHEA:75455]
Member. Genes: LOC107594645 (A0A672NN71), LOC107599092 (A0A672QAX8), LOC107553505 (A0A672R8A9), ptgs2a (A0A672SZ50), LOC107552613 (A0A672T4H6)
  (9Z,12Z)-octadecadienoate + AH2 + O2 = (9S)-hydroxy-(10E,12Z)-octadecadienoate + A + H2O [RHEA:75459]
  (9Z,12Z)-octadecadienoate + AH2 + O2 = (13S)-hydroxy-(9Z,11E)-octadecadienoate + A + H2O [RHEA:75451]
  (9Z,12Z)-octadecadienoate + AH2 + O2 = (13R)-hydroxy-(9Z,11E)-octadecadienoate + A + H2O [RHEA:75455]
  (9Z,12Z)-octadecadienoate + AH2 + O2 = (9R)-hydroxy-(10E,12Z)-octadecadienoate + A + H2O [RHEA:75447]
